One subsystem of Path2Models BMID000000140997, a genome-scale metabolic model of Accumulibacter phosphatis (strain UW-1): 32 reactions and 75 genes.
The model assigns no subsystems; reactions are grouped by the KEGG pathway of their KEGG reaction, so a group may be only a fragment of its pathway. Arrows are two-way because the pipeline did not curate directions.

1. D-fructose-1,6-bisphosphate D-glyceraldehyde-3-phosphate-lyase (glycerone-phosphate-forming), EC 4.1.2.13
   D-fructofuranose 1,6-bisphosphate(4-) ⇌ D-glyceraldehyde 3-phosphate + glycerone phosphate  (intracellular)
   Genes: CAP2UW1_0820 or CAP2UW1_3196 or MetaCyc_GHXL_829_MONOMER or MetaCyc_GHXL_3226_MONOMER

2. ATP:D-fructose-6-phosphate 1-phosphotransferase, EC 2.7.1.11
   H(+) + D-fructofuranose 1,6-bisphosphate(4-) + ADP ⇌ ATP + beta-D-fructofuranose 6-phosphate(2-)  (intracellular)
   Genes: CAP2UW1_0237 or CAP2UW1_0957 or CAP2UW1_3072 or MetaCyc_GHXL_240_MONOMER

3. D-Fructose-1,6-bisphosphate 1-phosphohydrolase, EC 3.1.3.11
   H2O + D-fructofuranose 1,6-bisphosphate(4-) ⇌ beta-D-fructofuranose 6-phosphate(2-) + phosphate  (intracellular)
   Genes: CAP2UW1_0957 or CAP2UW1_3072 or CAP2UW1_0237 or MetaCyc_GHXL_965_MONOMER or MetaCyc_GHXL_3100_MONOMER

4. (S)-malate:NAD+ oxidoreductase, EC 1.1.1.299, 1.1.1.37, 1.1.1.38
   H(+) + NADH(2-) + oxaloacetate ⇌ NAD(+) + (S)-malate  (intracellular)
   Genes: CAP2UW1_1299 or CAP2UW1_2380 or MetaCyc_GHXL_1308_MONOMER or MetaCyc_GHXL_1716_MONOMER or MetaCyc_GHXL_1945_MONOMER or MetaCyc_GHXL_2404_MONOMER

5. (S)-Malate:CoA ligase (ADP-forming), EC 6.2.1.9
   CoA + ATP + (S)-malate ⇌ (S)-malyl-CoA + ADP + phosphate  (intracellular)
   Genes: CAP2UW1_2505 or CAP2UW1_2506 or MetaCyc_GHXL_663_MONOMER

6. (3S)-3-carboxy-3-hydroxypropanoyl-CoA glyoxylate-lyase (acetyl-CoA-forming), EC 4.1.3.24
   acetyl-CoA(4-) + glyoxylate ⇌ (S)-malyl-CoA  (intracellular)
   Genes: CAP2UW1_2508 or MetaCyc_GHXL_2534_MONOMER

7. 3-Phospho-D-glycerate:NAD+ 2-oxidoreductase, EC 1.1.1.95
   H(+) + NADH(2-) + 3-phospho-hydroxypyruvate ⇌ 3-phospho-D-glycerate + NAD(+)  (intracellular)
   Genes: CAP2UW1_2565 or MetaCyc_GHXL_2591_MONOMER

8. 2-Phospho-D-glycerate 2,3-phosphomutase, EC 5.4.2.1, 5.4.2.4
   3-phospho-D-glycerate ⇌ 2-phospho-D-glycerate  (intracellular)
   Genes: CAP2UW1_0305 or CAP2UW1_0408 or CAP2UW1_1301 or MetaCyc_GHXL_308_MONOMER or MetaCyc_GHXL_1166_MONOMER or MetaCyc_GHXL_1310_MONOMER or MetaCyc_GHXL_3086_MONOMER or MetaCyc_GHXL_411_MONOMER

9. 2-phospho-D-glycerate hydro-lyase (phosphoenolpyruvate-forming), EC 4.2.1.11
   H2O + phosphoenolpyruvate ⇌ 2-phospho-D-glycerate  (intracellular)
   Genes: CAP2UW1_2666 or CAP2UW1_3325 or MetaCyc_GHXL_2692_MONOMER or MetaCyc_GHXL_3355_MONOMER

10. ATP:(R)-glycerate 2-phosphotransferase, EC 2.7.1.165, 2.7.1.31
   H(+) + 2-phospho-D-glycerate + ADP ⇌ D-glycerate + ATP  (intracellular)
   Genes: MetaCyc_GHXL_2082_MONOMER

11. D-Glycerate:NAD+ 2-oxidoreductase, EC 1.1.1.26, 1.1.1.29, 1.1.1.79, 1.1.1.81
   H(+) + NADH(2-) + 3-hydroxypyruvate ⇌ D-glycerate + NAD(+)  (intracellular)
   Genes: CAP2UW1_4209 or CAP2UW1_2071

12. S-(hydroxymethyl)glutathione dehydrogenase, EC 1.-.-.-, 1.1.1.284
   H(+) + NADH(2-) + S-formylglutathionate(1-) ⇌ S-(hydroxymethyl)glutathione(1-) + NAD(+)  (intracellular)
   Genes: CAP2UW1_1902

13. S-(hydroxymethyl)glutathione synthase, EC 4.4.1.22
   formaldehyde + glutathione ⇌ S-(hydroxymethyl)glutathione(1-)  (intracellular)

14. methanol:NAD+ oxidoreductase, EC 1.1.1.244
   H(+) + NADH(2-) + formaldehyde ⇌ methanol + NAD(+)  (intracellular)
   Genes: CAP2UW1_2325 or CAP2UW1_2411

15. Methanol:oxygen oxidereductase, EC 1.1.3.13
   hydrogen peroxide + formaldehyde ⇌ methanol + dioxygen  (intracellular)
   Genes: CAP2UW1_2325 or CAP2UW1_2411

16. methanol:ferricytochrome-c oxidoreductase, EC 1.1.2.7
   2 H(+) + 2 ferrocytochrome c + formaldehyde ⇌ methanol + 2 ferricytochrome c  (intracellular)
   Genes: CAP2UW1_2325 or CAP2UW1_2411

17. (R)-2-hydroxyacid:NAD+ oxidoreductase, EC 1.1.1.-, 1.1.1.272, 1.1.1.337
   H(+) + NADH(2-) + 3-sulfonatopyruvate(2-) ⇌ (R)-3-sulfolactate + NAD(+)  (intracellular)

18. (R)-2-phospho-3-sulfolactate phosphohydrolase, EC 3.1.3.71
   (2R)-2-O-phosphonato-3-sulfonatolactate(4-) + H2O ⇌ (R)-3-sulfolactate + phosphate  (intracellular)
   Genes: CAP2UW1_2479 or MetaCyc_GHXL_2504_MONOMER

19. 3-Phosphoserine:2-oxoglutarate aminotransferase, EC 2.6.1.52
   2-oxoglutarate + O-phospho-L-serine ⇌ 3-phospho-hydroxypyruvate + L-glutamate  (intracellular)
   Genes: CAP2UW1_2564 or MetaCyc_GHXL_2590_MONOMER

20. O-phospho-L-serine phosphohydrolase, EC 3.1.3.2, 3.1.3.26, 3.1.3.3, 3.1.3.8
   H2O + O-phospho-L-serine ⇌ L-serine + phosphate  (intracellular)
   Genes: CAP2UW1_3895 or MetaCyc_GHXL_3930_MONOMER

21. 5,10-Methylenetetrahydrofolate:glycine hydroxymethyltransferase, EC 2.1.2.1
   (6R)-5,10-methylenetetrahydrofolate + H2O + glycine ⇌ L-serine + (6S)-5,6,7,8-tetrahydrofolate  (intracellular)
   Genes: CAP2UW1_1498 or CAP2UW1_1960 or MetaCyc_GHXL_1504_MONOMER

22. 5,10-methylenetetrahydromethanopterin:glycine hydroxymethyltransferase, EC 2.1.2.-, 2.1.2.1
   H2O + glycine + 5,10-methylenetetrahydromethanopterin(3-) ⇌ L-serine + 5,6,7,8-tetrahydromethanopterin(3-)  (intracellular)
   Genes: CAP2UW1_1498

23. L-Serine:glyoxylate aminotransferase, EC 2.6.1.45
   L-serine + glyoxylate ⇌ glycine + 3-hydroxypyruvate  (intracellular)
   Genes: CAP2UW1_1498

24. acetyl-CoA:phosphate acetyltransferase, EC 2.3.1.8
   CoA + acetyl phosphate(2-) ⇌ acetyl-CoA(4-) + phosphate  (intracellular)
   Genes: CAP2UW1_1002 or MetaCyc_GHXL_1010_MONOMER

25. pyruvate:ferredoxin 2-oxidoreductase (CoA-acetylating), EC 1.2.7.-, 1.2.7.1
   H(+) + CO(2) + reduced ferredoxin + acetyl-CoA(4-) ⇌ CoA + oxidized ferredoxin + pyruvate  (intracellular)
   Genes: CAP2UW1_2510 or CAP2UW1_2511 or CAP2UW1_2512 or CAP2UW1_1838 or CAP2UW1_1839 or CAP2UW1_1840 or CAP2UW1_2390 or CAP2UW1_4249 or MetaCyc_GHXL_2536_MONOMER

26. ATP:pyruvate,water phosphotransferase, EC 2.7.9.2
   H2O + pyruvate + ATP ⇌ 2 H(+) + AMP + phosphoenolpyruvate + phosphate  (intracellular)
   Genes: CAP2UW1_0821 or CAP2UW1_1860 or CAP2UW1_1890

27. phosphate:oxaloacetate carboxy-lyase (adding phosphate;phosphoenolpyruvate-forming), EC 4.1.1.31
   H(+) + oxaloacetate + phosphate ⇌ CO(2) + H2O + phosphoenolpyruvate  (intracellular)
   Genes: CAP2UW1_1517 or CAP2UW1_0771 or CAP2UW1_1298

28. sulfopyruvate carboxy-lyase, EC 4.1.1.79
   H(+) + 3-sulfonatopyruvate(2-) ⇌ CO(2) + sulfoacetaldehyde  (intracellular)

29. (2R)-O-phospho-3-sulfolactate sulfo-lyase, EC 4.4.1.19
   (2R)-2-O-phosphonato-3-sulfonatolactate(4-) ⇌ phosphoenolpyruvate + HSO(3)(-)  (intracellular)

30. Acetate:CoA ligase (AMP-forming), EC 6.2.1.1
   diphosphate(3-) + AMP + acetyl-CoA(4-) ⇌ CoA + acetate + ATP  (intracellular)
   Genes: CAP2UW1_2035 or CAP2UW1_2247 or CAP2UW1_3755 or MetaCyc_GHXL_3789_MONOMER

31. ATP:acetate phosphotransferase, EC 2.7.2.1, 2.7.2.15
   acetyl phosphate(2-) + ADP ⇌ acetate + ATP  (intracellular)
   Genes: CAP2UW1_1515 or MetaCyc_GHXL_1521_MONOMER

32. S-Formylglutathione hydrolase, EC 3.1.2.12
   H2O + S-formylglutathionate(1-) ⇌ H(+) + formate + glutathione  (intracellular)
   Genes: CAP2UW1_1903 or MetaCyc_GHXL_1914_MONOMER

Genes: CAP2UW1_0820, CAP2UW1_3196, MetaCyc_GHXL_829_MONOMER, MetaCyc_GHXL_3226_MONOMER, CAP2UW1_2666, CAP2UW1_3325, MetaCyc_GHXL_2692_MONOMER, MetaCyc_GHXL_3355_MONOMER, CAP2UW1_0305, CAP2UW1_0408, CAP2UW1_1301, MetaCyc_GHXL_308_MONOMER, MetaCyc_GHXL_1166_MONOMER, MetaCyc_GHXL_1310_MONOMER, MetaCyc_GHXL_3086_MONOMER, MetaCyc_GHXL_411_MONOMER, CAP2UW1_0237, CAP2UW1_0957, CAP2UW1_3072, MetaCyc_GHXL_240_MONOMER, MetaCyc_GHXL_965_MONOMER, MetaCyc_GHXL_3100_MONOMER, CAP2UW1_2510, CAP2UW1_2511, CAP2UW1_2512, CAP2UW1_1838, CAP2UW1_1839, CAP2UW1_1840, CAP2UW1_2390, CAP2UW1_4249, MetaCyc_GHXL_2536_MONOMER, CAP2UW1_2035, CAP2UW1_2247, CAP2UW1_3755, MetaCyc_GHXL_3789_MONOMER, CAP2UW1_1299, CAP2UW1_2380, MetaCyc_GHXL_1308_MONOMER, MetaCyc_GHXL_1716_MONOMER, MetaCyc_GHXL_1945_MONOMER, MetaCyc_GHXL_2404_MONOMER, CAP2UW1_2565, MetaCyc_GHXL_2591_MONOMER, CAP2UW1_4209, CAP2UW1_2071, CAP2UW1_2564, MetaCyc_GHXL_2590_MONOMER, CAP2UW1_3895, MetaCyc_GHXL_3930_MONOMER, CAP2UW1_1498, CAP2UW1_1960, MetaCyc_GHXL_1504_MONOMER, CAP2UW1_1002, MetaCyc_GHXL_1010_MONOMER, CAP2UW1_1515, MetaCyc_GHXL_1521_MONOMER, CAP2UW1_1517, CAP2UW1_0771, CAP2UW1_1298, CAP2UW1_2508, MetaCyc_GHXL_2534_MONOMER, CAP2UW1_1903, MetaCyc_GHXL_1914_MONOMER, CAP2UW1_1902, CAP2UW1_2479, MetaCyc_GHXL_2504_MONOMER, CAP2UW1_2325, CAP2UW1_2411, CAP2UW1_0821, CAP2UW1_1860, CAP2UW1_1890, CAP2UW1_2505, CAP2UW1_2506, MetaCyc_GHXL_663_MONOMER, MetaCyc_GHXL_2082_MONOMER

Subsystem: Methane metabolism